Organism: Zea mays
Source: PlantRegMap
Method: promoter motif matches that lie in conserved elements or pass the FunTFBS conservation filter

Targets with a functional binding site (FunTFBS) (2):
GRMZM2G062841, GRMZM2G374030

Targets with a motif in a conserved element (7):
GRMZM2G094698 GRMZM2G141605 GRMZM2G148855 GRMZM2G346863 GRMZM2G356639 GRMZM2G703671 GRMZM5G851925

Regulon: GRMZM2G145444 targets
Family: MYB
